Histidine metabolism - Streptococcus constellatus subsp. pharyngis C232
KEGG pathway scon00340
Organism: Streptococcus constellatus subsp. pharyngis C232 (Prokaryotes > Bacteria > Bacilli > Streptococcus)
Genes are placed on KEGG's reference pathway by orthology. The organism may not use every step.
Class: Metabolism > Amino acid metabolism

Reactions
L-Histidinol phosphate => L-Histidinol. L-Histidinol phosphate + H2O <=> L-Histidinol + Orthophosphate (R03013, EC 3.1.3.15). Catalysed by histidinol-phosphatase (PHP family): SCRE_0915.
